Solute transport > channels > mechanosensitive ion channel (Piezo)
Eragrostis curvula, MapMan bin assignment (PLAZA 5.0)

Identifier: 24.3.17
Parent bin: Solute transport > channels

Genes assigned to this bin (1):
- EJB05_30374
